Pathway: Virion - Hepatitis viruses - Leishmania sp. Namibia
KEGG pathway lein03272
Organism: Leishmania sp. Namibia (Eukaryotes > Protists > Euglenozoa > Kinetoplasts)
Derived from the reference map by orthology, which does not show that the pathway is active here.
Class: Genetic Information Processing > Information processing in viruses

Genes
* JIQ42_01669 (94185406): vacuolar protein-sorting-associated protein 4 [K12196]
* JIQ42_03926 (94187595): vacuolar protein-sorting-associated protein 4 [K12196]
* JIQ42_01247 (94184993): charged multivesicular body protein 1 [K12197]
* JIQ42_01992 (94185721): charged multivesicular body protein 1 [K12197]
* JIQ42_04129 (94187795): programmed cell death 6-interacting protein [K12200]
